Organism: Capsella rubella
Source: PlantRegMap
Method: promoter motif matches that lie in conserved elements or pass the FunTFBS conservation filter

Targets with a functional binding site (FunTFBS) (15):
Carubv10003422m.g, Carubv10003744m.g, Carubv10005216m.g, Carubv10008677m.g, Carubv10011419m.g, Carubv10012063m.g, Carubv10012474m.g, Carubv10013688m.g, Carubv10014129m.g, Carubv10016076m.g, Carubv10018711m.g, Carubv10018741m.g, Carubv10018834m.g, Carubv10021703m.g, Carubv10027892m.g

Targets with a motif in a conserved element (274):
Carubv10012929m.g, Carubv10013013m.g, Carubv10025080m.g, Carubv10022534m.g, Carubv10021739m.g, Carubv10003001m.g, Carubv10019901m.g, Carubv10018990m.g, Carubv10028357m.g, Carubv10022387m.g, Carubv10003305m.g, Carubv10023299m.g, Carubv10010922m.g, Carubv10019297m.g, Carubv10009992m.g, Carubv10004053m.g, Carubv10012456m.g, Carubv10027359m.g, Carubv10023372m.g, Carubv10018618m.g, Carubv10024791m.g, Carubv10020555m.g, Carubv10008181m.g, Carubv10027314m.g, Carubv10010317m.g,
Carubv10010563m.g, Carubv10028146m.g, Carubv10025823m.g, Carubv10013632m.g, Carubv10005193m.g, Carubv10001181m.g, Carubv10018924m.g, Carubv10014095m.g, Carubv10007630m.g, Carubv10017866m.g, Carubv10012040m.g, Carubv10018804m.g, Carubv10022662m.g, Carubv10025014m.g, Carubv10024230m.g, Carubv10007023m.g, Carubv10016351m.g, Carubv10007256m.g, Carubv10018786m.g, Carubv10010440m.g, Carubv10014239m.g, Carubv10005052m.g, Carubv10002427m.g, Carubv10025897m.g, Carubv10006897m.g,
Carubv10019248m.g, Carubv10013720m.g, Carubv10022791m.g, Carubv10019664m.g, Carubv10007655m.g, Carubv10008812m.g, Carubv10013663m.g, Carubv10007282m.g, Carubv10024746m.g, Carubv10003068m.g, Carubv10003693m.g, Carubv10007468m.g, Carubv10025139m.g, Carubv10020761m.g, Carubv10007491m.g, Carubv10001386m.g, Carubv10022957m.g, Carubv10027456m.g, Carubv10015405m.g, Carubv10000823m.g, Carubv10028473m.g, Carubv10024463m.g, Carubv10022889m.g, Carubv10011102m.g, Carubv10025613m.g,
Carubv10028418m.g, Carubv10023099m.g, Carubv10001591m.g, Carubv10024708m.g, Carubv10000180m.g, Carubv10019911m.g, Carubv10011090m.g, Carubv10011126m.g, Carubv10003101m.g, Carubv10012648m.g, Carubv10013808m.g, Carubv10002602m.g, Carubv10001805m.g, Carubv10014437m.g, Carubv10011470m.g, Carubv10014698m.g, Carubv10000732m.g, Carubv10025229m.g, Carubv10023515m.g, Carubv10021349m.g, Carubv10025558m.g, Carubv10007306m.g, Carubv10011994m.g, Carubv10016853m.g, Carubv10009191m.g,
Carubv10011326m.g, Carubv10028570m.g, Carubv10026911m.g, Carubv10014506m.g, Carubv10017908m.g, Carubv10016192m.g, Carubv10004034m.g, Carubv10014499m.g, Carubv10013378m.g, Carubv10021061m.g, Carubv10027834m.g, Carubv10025169m.g, Carubv10002747m.g, Carubv10021437m.g, Carubv10015692m.g, Carubv10019141m.g, Carubv10007332m.g, Carubv10026816m.g, Carubv10004234m.g, Carubv10002745m.g, Carubv10007365m.g, Carubv10009204m.g, Carubv10005204m.g, Carubv10027364m.g, Carubv10012318m.g,
Carubv10011998m.g, Carubv10001193m.g, Carubv10008897m.g, Carubv10015450m.g, Carubv10004410m.g, Carubv10004229m.g, Carubv10007619m.g, Carubv10024668m.g, Carubv10006178m.g, Carubv10028264m.g, Carubv10014920m.g, Carubv10023769m.g, Carubv10002643m.g, Carubv10021146m.g, Carubv10010920m.g, Carubv10013976m.g, Carubv10022887m.g, Carubv10015457m.g, Carubv10010559m.g, Carubv10019035m.g, Carubv10003542m.g, Carubv10022353m.g, Carubv10018933m.g, Carubv10005453m.g, Carubv10028516m.g,
Carubv10020996m.g, Carubv10011706m.g, Carubv10024845m.g, Carubv10004000m.g, Carubv10015755m.g, Carubv10015913m.g, Carubv10003917m.g, Carubv10013675m.g, Carubv10015256m.g, Carubv10028587m.g, Carubv10021154m.g, Carubv10002334m.g, Carubv10019245m.g, Carubv10022879m.g, Carubv10000066m.g, Carubv10022211m.g, Carubv10006307m.g, Carubv10018530m.g, Carubv10011867m.g, Carubv10016533m.g, Carubv10000956m.g, Carubv10021471m.g, Carubv10011576m.g, Carubv10026463m.g, Carubv10022536m.g,
Carubv10023575m.g, Carubv10015754m.g, Carubv10007383m.g, Carubv10007216m.g, Carubv10008702m.g, Carubv10005841m.g, Carubv10004664m.g, Carubv10007649m.g, Carubv10004008m.g, Carubv10011260m.g, Carubv10001574m.g, Carubv10018224m.g, Carubv10000390m.g, Carubv10003670m.g, Carubv10028450m.g, Carubv10028026m.g, Carubv10025124m.g, Carubv10016277m.g, Carubv10021347m.g, Carubv10003225m.g, Carubv10019451m.g, Carubv10023586m.g, Carubv10021802m.g, Carubv10007880m.g, Carubv10006413m.g,
Carubv10021366m.g, Carubv10002382m.g, Carubv10002659m.g, Carubv10016558m.g, Carubv10028303m.g, Carubv10021611m.g, Carubv10013385m.g, Carubv10023589m.g, Carubv10022024m.g, Carubv10003355m.g, Carubv10005498m.g, Carubv10008207m.g, Carubv10007291m.g, Carubv10007173m.g, Carubv10025136m.g, Carubv10000068m.g, Carubv10020483m.g, Carubv10025103m.g, Carubv10028261m.g, Carubv10015869m.g, Carubv10021582m.g, Carubv10024631m.g, Carubv10009526m.g, Carubv10016073m.g, Carubv10005201m.g,
Carubv10018870m.g, Carubv10016269m.g, Carubv10012410m.g, Carubv10016181m.g, Carubv10010304m.g, Carubv10008326m.g, Carubv10017474m.g, Carubv10022365m.g, Carubv10020954m.g, Carubv10007016m.g, Carubv10025091m.g, Carubv10010782m.g, Carubv10015182m.g, Carubv10005593m.g, Carubv10027936m.g, Carubv10018903m.g, Carubv10025334m.g, Carubv10019352m.g, Carubv10007004m.g, Carubv10008088m.g, Carubv10002303m.g, Carubv10020749m.g, Carubv10013334m.g, Carubv10003514m.g, Carubv10012594m.g,
Carubv10002595m.g, Carubv10006489m.g, Carubv10024410m.g, Carubv10013162m.g, Carubv10012606m.g, Carubv10024779m.g, Carubv10027798m.g, Carubv10000850m.g, Carubv10009436m.g, Carubv10015514m.g, Carubv10024687m.g, Carubv10025629m.g, Carubv10021302m.g, Carubv10009158m.g, Carubv10009995m.g, Carubv10011663m.g, Carubv10005330m.g, Carubv10015925m.g, Carubv10010367m.g, Carubv10021350m.g, Carubv10023624m.g, Carubv10022018m.g, Carubv10003268m.g, Carubv10000507m.g

Regulon: Carubv10027332m.g targets
